Organism: Elaeis guineensis
Source: MapMan bin assignment (PLAZA 5.0)

Genes assigned to this bin (7):
p5.00_sc00004_p0022 p5.00_sc00014_p0256 p5.00_sc00017_p0044 p5.00_sc00080_p0103 p5.00_sc00165_p0001 p5.00_sc00196_p0011 p5.00_sc00274_p0003

MapMan bin: Vesicle trafficking > post-Golgi trafficking > vesicle tethering > RAB5-RAB7-dependent pathway > small GTPase (RAB5)
Identifier: 22.3.4.5.1
Parent bin: Vesicle trafficking > post-Golgi trafficking > vesicle tethering > RAB5-RAB7-dependent pathway
